Organism: Helianthus annuus
Source: MapMan bin assignment (PLAZA 5.0)

Genes assigned to this bin (15):
HanXRQChr03g0086671 HanXRQChr09g0245731 HanXRQChr02g0033301 HanXRQChr02g0055981 HanXRQChr05g0135601 HanXRQChr15g0490961 HanXRQChr17g0533701 HanXRQChr12g0374801 HanXRQChr08g0237591 HanXRQChr13g0426511 HanXRQChr06g0184911 HanXRQChr17g0561571 HanXRQChr13g0416441 HanXRQChr16g0519251 HanXRQChr14g0428741

MapMan bin: Protein modification > phosphorylation > TKL protein kinase superfamily > receptor-like protein kinase (RLCK-XII)
Identifier: 18.4.1.42
Parent bin: Protein modification > phosphorylation > TKL protein kinase superfamily
